Organism: Durio zibethinus
Source: MapMan bin assignment (PLAZA 5.0)

Genes assigned to this bin (3):
- Duzib248G1577
- Duzib251G0716
- Duzib268G0993

MapMan bin: Protein modification > targeting peptide maturation > endomembrane system > SPC endoplasmic signal peptidase complex > component SPCs1
Identifier: 18.11.1.1.2
Parent bin: Protein modification > targeting peptide maturation > endomembrane system > SPC endoplasmic signal peptidase complex
